Organism: Granulosicoccus antarcticus IMCC3135, genome GCF_002215215.1 (Gammaproteobacteria); 6 of 6 orthologous groups of one pathway present.

- RnfA, Na+-translocating ferredoxin:NAD+ oxidoreductase RNF, RnfA subunit (COG4657; EC 7.2.1.2): IMCC3135_RS01505 (WP_088915974.1, 191 aa)
- RnfB, Na+-translocating ferredoxin:NAD+ oxidoreductase RNF, RnfB subunit (COG2878; EC 7.2.1.2): IMCC3135_RS01500 (WP_088915973.1, 225 aa)
- RnfC, Na+-translocating ferredoxin:NAD+ oxidoreductase  RNF, RnfC subunit (COG4656; EC 7.2.1.2): IMCC3135_RS01495 (WP_088915972.1, 532 aa)
- RnfD, Na+-translocating ferredoxin:NAD+ oxidoreductase  RNF, RnfD subunit (COG4658; EC 7.2.1.2): IMCC3135_RS01490 (WP_088915971.1, 355 aa)
- RnfE, Na+-translocating ferredoxin:NAD+ oxidoreductase  RNF, RnfE subunit (COG4660; EC 7.2.1.2): IMCC3135_RS01480 (WP_088915969.1, 233 aa)
- RnfG, Na+-translocating ferredoxin:NAD+ oxidoreductase RNF, RnfG subunit (COG4659; EC 7.2.1.2): IMCC3135_RS01485 (WP_088915970.1, 201 aa)

Pathway or system: Na+-translocating Fd:NADH oxidoreductase.
